Regulon: MDP0000314765 targets (part 7 of 10)
Species: Malus domestica
Database: PlantRegMap
Method: promoter scan with the factor's binding motif, no further support

Genes with the motif in their promoter, continued:
MDP0000272003 MDP0000284447 MDP0000262309 MDP0000192859 MDP0000155947 MDP0000139270 MDP0000163903 MDP0000182439 MDP0000229367 MDP0000180526 MDP0000143318 MDP0000492898 MDP0000735747 MDP0000232135 MDP0000513439 MDP0000353426 MDP0000821908 MDP0000160434 MDP0000137638 MDP0000523602 MDP0000145668 MDP0000184756 MDP0000842096 MDP0000250688 MDP0000233137
MDP0000271585 MDP0000211733 MDP0000235302 MDP0000236441 MDP0000121539 MDP0000215280 MDP0000531363 MDP0000211294 MDP0000226935 MDP0000124971 MDP0000703817 MDP0000699676 MDP0000179854 MDP0000261127 MDP0000305747 MDP0000283036 MDP0000250667 MDP0000838018 MDP0000690358 MDP0000184044 MDP0000354453 MDP0000200139 MDP0000349386 MDP0000163451 MDP0000212336
MDP0000062802 MDP0000617311 MDP0000236361 MDP0000305846 MDP0000248670 MDP0000231147 MDP0000226104 MDP0000308304 MDP0000296208 MDP0000145094 MDP0000141814 MDP0000193447 MDP0000292212 MDP0000259342 MDP0000302496 MDP0000149254 MDP0000127498 MDP0000238679 MDP0000223822 MDP0000225995 MDP0000158020 MDP0000225351 MDP0000308074 MDP0000453813 MDP0000228064
MDP0000315264 MDP0000655361 MDP0000124354 MDP0000263292 MDP0000190809 MDP0000181053 MDP0000173446 MDP0000341004 MDP0000228892 MDP0000284610 MDP0000320647 MDP0000224093 MDP0000147770 MDP0000759860 MDP0000137579 MDP0000272880 MDP0000303103 MDP0000175279 MDP0000197459 MDP0000253249 MDP0000273624 MDP0000150669 MDP0000837613 MDP0000159961 MDP0000686289
MDP0000700875 MDP0000195461 MDP0000169226 MDP0000271720 MDP0000218204 MDP0000140949 MDP0000071268 MDP0000163674 MDP0000729319 MDP0000764903 MDP0000170708 MDP0000242596 MDP0000290068 MDP0000860563 MDP0000233872 MDP0000118766 MDP0000216173 MDP0000159532 MDP0000208893 MDP0000396817 MDP0000119809 MDP0000295264 MDP0000292315 MDP0000177726 MDP0000937443
MDP0000313203 MDP0000332435 MDP0000154206 MDP0000778477 MDP0000167878 MDP0000221961 MDP0000302779 MDP0000121743 MDP0000330240 MDP0000284808 MDP0000234623 MDP0000276278 MDP0000306612 MDP0000364335 MDP0000182091 MDP0000221463 MDP0000263099 MDP0000127121 MDP0000245646 MDP0000311735 MDP0000144642 MDP0000309484 MDP0000135671 MDP0000724419 MDP0000302503
MDP0000480170 MDP0000320681 MDP0000530865 MDP0000393462 MDP0000233004 MDP0000322245 MDP0000729316 MDP0000525928 MDP0000378203 MDP0000176058 MDP0000325574 MDP0000657852 MDP0000917513 MDP0000124196 MDP0000305964 MDP0000654861 MDP0000193753 MDP0000305843 MDP0000184132 MDP0000802237 MDP0000362677 MDP0000365549 MDP0000217973 MDP0000233525 MDP0000245079
MDP0000607999 MDP0000146555 MDP0000256204 MDP0000818514 MDP0000257950 MDP0000275050 MDP0000275128 MDP0000842413 MDP0000159998 MDP0000183142 MDP0000191680 MDP0000704196 MDP0000165455 MDP0000628303 MDP0000360821 MDP0000310700 MDP0000231819 MDP0000230640 MDP0000460119 MDP0000349597 MDP0000319301 MDP0000120120 MDP0000445996 MDP0000238532 MDP0000470685
MDP0000224925 MDP0000125975 MDP0000696910 MDP0000688038 MDP0000185125 MDP0000322306 MDP0000134320 MDP0000240286 MDP0000638113 MDP0000870956 MDP0000247505 MDP0000638127 MDP0000248475 MDP0000123346 MDP0000394762 MDP0000128299 MDP0000239503 MDP0000264763 MDP0000336435 MDP0000617306 MDP0000360613 MDP0000412427 MDP0000232619 MDP0000179719 MDP0000537236
MDP0000277733 MDP0000867361 MDP0000569022 MDP0000255157 MDP0000281051 MDP0000294382 MDP0000563281 MDP0000357731 MDP0000196639 MDP0000916524 MDP0000187369 MDP0000792416 MDP0000430145 MDP0000133612 MDP0000264898 MDP0000204168 MDP0000205578 MDP0000119954 MDP0000199145 MDP0000248993 MDP0000311248 MDP0000714367 MDP0000145506 MDP0000712183 MDP0000782166
MDP0000565177 MDP0000555238 MDP0000217662 MDP0000219849 MDP0000310704 MDP0000864511 MDP0000249581 MDP0000248831 MDP0000660290 MDP0000302704 MDP0000285531 MDP0000267521 MDP0000273078 MDP0000162303 MDP0000194111 MDP0000279409 MDP0000833391 MDP0000455073 MDP0000781098 MDP0000500658 MDP0000406918 MDP0000203443 MDP0000246792 MDP0000330715 MDP0000172174
MDP0000122571 MDP0000358789 MDP0000122099 MDP0000366019 MDP0000184590 MDP0000310632 MDP0000185253 MDP0000130706 MDP0000252021 MDP0000130389 MDP0000132726 MDP0000306110 MDP0000196574 MDP0000320239 MDP0000827117 MDP0000252165 MDP0000607436 MDP0000255203 MDP0000322037 MDP0000189019 MDP0000724111 MDP0000266877 MDP0000516523 MDP0000416706 MDP0000897255
MDP0000177449 MDP0000203740 MDP0000269979 MDP0000805503 MDP0000305261 MDP0000125573 MDP0000302007 MDP0000268316 MDP0000597610 MDP0000122022 MDP0000156361 MDP0000633267 MDP0000699677 MDP0000273634 MDP0000251418 MDP0000127976 MDP0000365539 MDP0000293667 MDP0000399301 MDP0000140568 MDP0000313757 MDP0000297391 MDP0000174326 MDP0000173866 MDP0000175968
MDP0000315402 MDP0000151118 MDP0000168790 MDP0000409894 MDP0000185667 MDP0000164181 MDP0000301545 MDP0000203360 MDP0000304141 MDP0000270524 MDP0000196376 MDP0000257194 MDP0000132720 MDP0000154069 MDP0000303499 MDP0000004643 MDP0000849585 MDP0000359597 MDP0000135680 MDP0000869779 MDP0000359452 MDP0000161160 MDP0000575061 MDP0000263938 MDP0000764419
MDP0000133765 MDP0000158654 MDP0000259728 MDP0000146848 MDP0000211550 MDP0000231597 MDP0000206441 MDP0000252989 MDP0000229529 MDP0000711935 MDP0000784332 MDP0000812223 MDP0000248409 MDP0000221957 MDP0000137267 MDP0000244004 MDP0000277639 MDP0000427753 MDP0000131486 MDP0000435467 MDP0000120572 MDP0000820534 MDP0000123354 MDP0000148483 MDP0000870727
MDP0000126972 MDP0000761360 MDP0000296493 MDP0000946445 MDP0000163273 MDP0000238675 MDP0000787655 MDP0000168033 MDP0000209088 MDP0000844237 MDP0000294017 MDP0000221906 MDP0000171311 MDP0000252626 MDP0000202936 MDP0000239079 MDP0000288670 MDP0000186517 MDP0000121680 MDP0000137561 MDP0000622177 MDP0000170085 MDP0000176265 MDP0000338826 MDP0000575355
MDP0000192979 MDP0000445410 MDP0000119738 MDP0000178196 MDP0000194413 MDP0000278293 MDP0000247441 MDP0000193159 MDP0000637264 MDP0000154263 MDP0000164441 MDP0000231476 MDP0000206669 MDP0000274695 MDP0000248210 MDP0000308771 MDP0000133475 MDP0000247264 MDP0000256921 MDP0000210335 MDP0000149711 MDP0000216131 MDP0000150879 MDP0000197462 MDP0000165516
MDP0000342635 MDP0000243406 MDP0000943291 MDP0000315133 MDP0000187986 MDP0000273608 MDP0000128602 MDP0000240094 MDP0000129902 MDP0000141228 MDP0000251295 MDP0000409677 MDP0000158551 MDP0000478081 MDP0000239596 MDP0000875484 MDP0000295325 MDP0000166441 MDP0000239443 MDP0000258953 MDP0000261960 MDP0000182854 MDP0000224022 MDP0000138356 MDP0000623204
MDP0000357039 MDP0000205145 MDP0000149653 MDP0000336750 MDP0000231369 MDP0000223686 MDP0000317679 MDP0000257382 MDP0000291093 MDP0000461913 MDP0000667499 MDP0000350570 MDP0000154203 MDP0000151267 MDP0000260076 MDP0000140341 MDP0000247270 MDP0000171553 MDP0000345442 MDP0000612456 MDP0000792594 MDP0000297707 MDP0000201502 MDP0000920559 MDP0000199451
MDP0000224653 MDP0000163335 MDP0000281934 MDP0000124175 MDP0000195090 MDP0000920052 MDP0000235711 MDP0000286811 MDP0000161346 MDP0000807107 MDP0000264835 MDP0000291260 MDP0000186801 MDP0000119035 MDP0000239177 MDP0000217555 MDP0000528243 MDP0000164538 MDP0000315100 MDP0000477621 MDP0000866809 MDP0000268260 MDP0000481590 MDP0000247336 MDP0000781698
MDP0000188336 MDP0000203594 MDP0000739957 MDP0000774110 MDP0000308262 MDP0000309505 MDP0000546892 MDP0000156918 MDP0000129214 MDP0000182877 MDP0000094804 MDP0000918737 MDP0000288088 MDP0000389331 MDP0000328856 MDP0000206910 MDP0000237927 MDP0000819360 MDP0000301919 MDP0000304679 MDP0000927351 MDP0000287923 MDP0000228658 MDP0000925711 MDP0000807958
MDP0000870035 MDP0000128021 MDP0000170488 MDP0000332896 MDP0000216765 MDP0000538450 MDP0000253201 MDP0000131266 MDP0000343081 MDP0000771045 MDP0000276096 MDP0000319251 MDP0000128567 MDP0000214396 MDP0000132677 MDP0000930268 MDP0000127824 MDP0000528705 MDP0000459917 MDP0000390042 MDP0000174371 MDP0000743350 MDP0000210023 MDP0000129682 MDP0000325868
MDP0000123719 MDP0000181324 MDP0000687238 MDP0000295412 MDP0000599685 MDP0000286693 MDP0000236866 MDP0000732133 MDP0000217314 MDP0000367919 MDP0000209705 MDP0000699409 MDP0000571356 MDP0000196513 MDP0000190580 MDP0000274123 MDP0000820227 MDP0000448377 MDP0000221409 MDP0000190470 MDP0000377245 MDP0000547418 MDP0000155603 MDP0000250737 MDP0000124866
MDP0000193898 MDP0000159527 MDP0000295156 MDP0000158695 MDP0000194633 MDP0000132276 MDP0000133483 MDP0000153183 MDP0000166657 MDP0000328025 MDP0000144785 MDP0000252746 MDP0000236312 MDP0000173893 MDP0000233807 MDP0000145879 MDP0000141097 MDP0000202866 MDP0000304632 MDP0000295380 MDP0000257454 MDP0000306580 MDP0000143754 MDP0000548003 MDP0000233150
MDP0000290810 MDP0000268617 MDP0000320510 MDP0000659962 MDP0000174615 MDP0000355465 MDP0000243086 MDP0000176798 MDP0000290727 MDP0000382746 MDP0000138601 MDP0000301100 MDP0000275061 MDP0000279626 MDP0000153127 MDP0000308221 MDP0000523142 MDP0000272643 MDP0000209181 MDP0000316607 MDP0000695875 MDP0000204959 MDP0000214450 MDP0000762703 MDP0000136627
MDP0000663071 MDP0000147181 MDP0000224946 MDP0000798071 MDP0000278959 MDP0000154421 MDP0000347336 MDP0000406216 MDP0000580841 MDP0000198858 MDP0000379015 MDP0000202704 MDP0000232586 MDP0000316572 MDP0000563591 MDP0000396621 MDP0000596275 MDP0000335149 MDP0000833848 MDP0000203763 MDP0000693024 MDP0000452572 MDP0000570849 MDP0000349483 MDP0000508628
MDP0000270482 MDP0000216148 MDP0000303198 MDP0000129183 MDP0000375310 MDP0000123209 MDP0000273852 MDP0000278207 MDP0000202256 MDP0000277082 MDP0000760685 MDP0000635134 MDP0000192041 MDP0000798771 MDP0000822651 MDP0000350498 MDP0000322409 MDP0000124606 MDP0000285539 MDP0000285371 MDP0000146571 MDP0000713057 MDP0000370162 MDP0000174664 MDP0000319760
MDP0000194891 MDP0000161846 MDP0000245701 MDP0000413940 MDP0000143915 MDP0000140942 MDP0000216469 MDP0000360087 MDP0000233214 MDP0000197822 MDP0000262349 MDP0000170519 MDP0000641906 MDP0000213618 MDP0000172065 MDP0000911282 MDP0000873573 MDP0000298497 MDP0000286417 MDP0000285159 MDP0000458279 MDP0000210032 MDP0000136940 MDP0000763111 MDP0000884621
MDP0000346481 MDP0000174676 MDP0000212167 MDP0000515871 MDP0000138717 MDP0000354533 MDP0000514731 MDP0000286908 MDP0000215191 MDP0000188669 MDP0000154881 MDP0000941521 MDP0000128214 MDP0000809360 MDP0000819275 MDP0000259219 MDP0000509269 MDP0000199840 MDP0000182419 MDP0000232416 MDP0000286040 MDP0000234250 MDP0000314942 MDP0000249310 MDP0000188959
MDP0000161920 MDP0000212736 MDP0000123667 MDP0000133656 MDP0000131659 MDP0000220630 MDP0000387702 MDP0000359298 MDP0000140702 MDP0000839295 MDP0000330834 MDP0000742986 MDP0000739171 MDP0000167955 MDP0000158013 MDP0000244087 MDP0000237909 MDP0000574609 MDP0000747287 MDP0000324144 MDP0000511573 MDP0000300997 MDP0000205026 MDP0000672486 MDP0000176146
MDP0000322171 MDP0000506753 MDP0000558366 MDP0000169993 MDP0000489242 MDP0000717880 MDP0000119344 MDP0000313689 MDP0000258417 MDP0000556126 MDP0000366404 MDP0000856196 MDP0000824191 MDP0000158373 MDP0000012693 MDP0000221516 MDP0000274362 MDP0000358102 MDP0000245969 MDP0000164670 MDP0000791532 MDP0000317079 MDP0000312608 MDP0000246646 MDP0000222318
MDP0000561838 MDP0000280025 MDP0000127206 MDP0000237039 MDP0000221257 MDP0000218746 MDP0000320288 MDP0000264164 MDP0000162458 MDP0000513243 MDP0000282761 MDP0000246331 MDP0000150610 MDP0000123046 MDP0000289460 MDP0000664701 MDP0000240530 MDP0000231285 MDP0000240300 MDP0000161041 MDP0000126946 MDP0000877136 MDP0000290840 MDP0000600742 MDP0000491212
MDP0000233761 MDP0000237124 MDP0000848867 MDP0000249980 MDP0000148857 MDP0000195091 MDP0000165725 MDP0000244462 MDP0000860039 MDP0000221964 MDP0000668122 MDP0000259995 MDP0000162186 MDP0000130825 MDP0000493881 MDP0000692608 MDP0000774802 MDP0000209004 MDP0000255663 MDP0000853072 MDP0000201030 MDP0000307045 MDP0000261746 MDP0000151521 MDP0000121048
MDP0000366877 MDP0000781483 MDP0000165052 MDP0000417617 MDP0000468510 MDP0000271874 MDP0000198217 MDP0000199558 MDP0000215367 MDP0000241070 MDP0000166159 MDP0000171723 MDP0000379904 MDP0000798088 MDP0000340542 MDP0000636345 MDP0000854142 MDP0000182020 MDP0000404722 MDP0000480293 MDP0000264123 MDP0000292816 MDP0000906098 MDP0000534659 MDP0000337777
MDP0000256346 MDP0000295324 MDP0000938388 MDP0000146689 MDP0000605598 MDP0000168654 MDP0000276676 MDP0000267787 MDP0000159359 MDP0000189388 MDP0000312606 MDP0000225975 MDP0000192432 MDP0000679369 MDP0000620877 MDP0000285225 MDP0000580653 MDP0000268652 MDP0000319620 MDP0000231257 MDP0000551192 MDP0000717264 MDP0000908053 MDP0000280149 MDP0000128975
MDP0000137556 MDP0000827835 MDP0000211677 MDP0000298597 MDP0000790376 MDP0000247408 MDP0000147858 MDP0000203112 MDP0000145083 MDP0000669625 MDP0000291654 MDP0000429251 MDP0000158718 MDP0000261428 MDP0000745415 MDP0000236732 MDP0000221850 MDP0000192868 MDP0000454229 MDP0000777181 MDP0000263589 MDP0000344026 MDP0000356564 MDP0000277672 MDP0000144280
MDP0000700484 MDP0000161427 MDP0000838737 MDP0000629985 MDP0000892198 MDP0000287757 MDP0000646125 MDP0000745795 MDP0000227147 MDP0000367260 MDP0000223367 MDP0000356917 MDP0000348372 MDP0000309881 MDP0000217430 MDP0000175388 MDP0000228662 MDP0000770377 MDP0000289132 MDP0000270835 MDP0000201072 MDP0000235395 MDP0000304113 MDP0000247838 MDP0000184424
MDP0000298264 MDP0000219570 MDP0000900345 MDP0000174161 MDP0000164941 MDP0000230247 MDP0000314181 MDP0000856483 MDP0000119544 MDP0000245564 MDP0000271231 MDP0000236072 MDP0000289858 MDP0000495342 MDP0000937693 MDP0000050082 MDP0000641053 MDP0000195070 MDP0000254331 MDP0000875867 MDP0000336815 MDP0000241545 MDP0000308027 MDP0000245785 MDP0000825399
MDP0000644807 MDP0000745677 MDP0000849815 MDP0000318861 MDP0000498524 MDP0000252890 MDP0000746184 MDP0000269554 MDP0000136345 MDP0000657517 MDP0000280027 MDP0000403091 MDP0000353379 MDP0000146631 MDP0000147034 MDP0000145183 MDP0000133476 MDP0000823171 MDP0000152076 MDP0000755275 MDP0000139240 MDP0000188968 MDP0000200590 MDP0000698038 MDP0000159376
MDP0000235722 MDP0000582585 MDP0000194027 MDP0000290288 MDP0000178024 MDP0000240827 MDP0000225326 MDP0000213123 MDP0000761794 MDP0000137453 MDP0000124449 MDP0000284706 MDP0000165990 MDP0000919589 MDP0000346791 MDP0000223691 MDP0000187471 MDP0000228862 MDP0000262639 MDP0000172375 MDP0000948929 MDP0000247725 MDP0000739593 MDP0000200455 MDP0000808579
MDP0000290323 MDP0000158665 MDP0000119960 MDP0000153745 MDP0000911955 MDP0000208614 MDP0000260367 MDP0000296165 MDP0000158809 MDP0000235068 MDP0000257591 MDP0000851569 MDP0000311104 MDP0000316414 MDP0000146944 MDP0000258604 MDP0000155805 MDP0000175610 MDP0000307605 MDP0000212519 MDP0000556996 MDP0000605825 MDP0000275280 MDP0000182646 MDP0000230308
MDP0000150936 MDP0000286974 MDP0000266119 MDP0000633623 MDP0000346492 MDP0000303241 MDP0000191488 MDP0000693306 MDP0000242755 MDP0000140680 MDP0000126335 MDP0000248505 MDP0000187549 MDP0000649496 MDP0000355705 MDP0000280809 MDP0000900908 MDP0000234645 MDP0000156068 MDP0000307668 MDP0000265483 MDP0000315228 MDP0000465075 MDP0000119019 MDP0000280634
MDP0000340069 MDP0000319522 MDP0000346285 MDP0000304127 MDP0000165959 MDP0000260603 MDP0000429824 MDP0000150087 MDP0000759530 MDP0000620990 MDP0000297722 MDP0000198523 MDP0000253886 MDP0000162639 MDP0000862504 MDP0000690113 MDP0000165547 MDP0000283377 MDP0000294175 MDP0000274746 MDP0000250177 MDP0000292743 MDP0000928193 MDP0000683873 MDP0000144822
MDP0000126269 MDP0000252087 MDP0000285822 MDP0000130320 MDP0000699055 MDP0000275673 MDP0000126704 MDP0000789227 MDP0000162279 MDP0000144931 MDP0000219160 MDP0000943296 MDP0000205444 MDP0000221742 MDP0000137481 MDP0000267331 MDP0000322442 MDP0000358912 MDP0000137959 MDP0000252442 MDP0000164210 MDP0000173924 MDP0000334004 MDP0000144591 MDP0000735335
MDP0000204536 MDP0000516713 MDP0000132431 MDP0000266271 MDP0000134936 MDP0000177865 MDP0000145825 MDP0000265719 MDP0000343354 MDP0000291399 MDP0000149623 MDP0000318500 MDP0000871206 MDP0000186080 MDP0000250248 MDP0000847152 MDP0000283058 MDP0000386073 MDP0000269097 MDP0000398153 MDP0000202827 MDP0000259621 MDP0000248328 MDP0000171951 MDP0000171866
MDP0000183907 MDP0000289400 MDP0000202888 MDP0000082181 MDP0000295251 MDP0000210119 MDP0000319227 MDP0000123632 MDP0000205391 MDP0000697764 MDP0000710259 MDP0000675233 MDP0000571529 MDP0000208233 MDP0000314580 MDP0000147537 MDP0000248094 MDP0000682272 MDP0000286931 MDP0000195859 MDP0000124220 MDP0000140915 MDP0000627073 MDP0000208525 MDP0000202119
MDP0000334013 MDP0000162581 MDP0000058172 MDP0000323911 MDP0000368315 MDP0000206914 MDP0000870056 MDP0000665847 MDP0000345238 MDP0000128854 MDP0000786507 MDP0000448715 MDP0000622972 MDP0000283470 MDP0000323263 MDP0000317225 MDP0000891538 MDP0000284554 MDP0000208667 MDP0000475069 MDP0000189191 MDP0000696952 MDP0000337156 MDP0000631393 MDP0000941162
MDP0000214748 MDP0000665501 MDP0000843362 MDP0000237694 MDP0000119721 MDP0000163360 MDP0000221576 MDP0000195437 MDP0000263725 MDP0000212118 MDP0000791177 MDP0000298312 MDP0000025650 MDP0000257271 MDP0000134965 MDP0000159122 MDP0000285668 MDP0000010249 MDP0000138483 MDP0000269081 MDP0000212172 MDP0000318334 MDP0000204525 MDP0000196003 MDP0000291249
MDP0000917824 MDP0000302311 MDP0000349972 MDP0000878790 MDP0000304945 MDP0000161517 MDP0000254380 MDP0000812854 MDP0000777303 MDP0000927251 MDP0000901900 MDP0000165526 MDP0000574982 MDP0000279713 MDP0000125554 MDP0000451242 MDP0000752654 MDP0000168760 MDP0000337873 MDP0000362758 MDP0000517257 MDP0000290118 MDP0000196394 MDP0000121095 MDP0000179930
MDP0000427366 MDP0000497335 MDP0000136650 MDP0000625155 MDP0000254431 MDP0000156301 MDP0000314739 MDP0000325356 MDP0000231774 MDP0000891639 MDP0000629767 MDP0000305038 MDP0000131465 MDP0000168479 MDP0000296712 MDP0000848515 MDP0000123802 MDP0000487152 MDP0000237761 MDP0000288939 MDP0000286854 MDP0000677842 MDP0000212876 MDP0000140806 MDP0000305547
MDP0000895663 MDP0000173726 MDP0000262020 MDP0000292636 MDP0000178484 MDP0000253715 MDP0000256773 MDP0000215578 MDP0000298967 MDP0000284876 MDP0000494005 MDP0000273410 MDP0000285894 MDP0000950326 MDP0000328960 MDP0000671563 MDP0000270267 MDP0000278144 MDP0000231135 MDP0000217138 MDP0000218935 MDP0000315197 MDP0000821561 MDP0000157044 MDP0000715756
MDP0000318316 MDP0000316176 MDP0000482562 MDP0000739900 MDP0000280476 MDP0000389745 MDP0000228282 MDP0000232591 MDP0000283839 MDP0000172862 MDP0000191767 MDP0000873295 MDP0000925901 MDP0000794913 MDP0000159550 MDP0000168430 MDP0000187568 MDP0000881805 MDP0000173539 MDP0000320628 MDP0000152599 MDP0000192962 MDP0000256573 MDP0000215991 MDP0000311950
MDP0000132738 MDP0000772832 MDP0000164498 MDP0000283767 MDP0000500503 MDP0000137999 MDP0000139844 MDP0000627477 MDP0000132630 MDP0000856947 MDP0000236542 MDP0000196384 MDP0000227393 MDP0000285637 MDP0000201256 MDP0000351483 MDP0000175950 MDP0000165147 MDP0000312979 MDP0000241823 MDP0000188599 MDP0000259945 MDP0000244739 MDP0000308633 MDP0000186108
MDP0000195462 MDP0000773165 MDP0000565338 MDP0000805037 MDP0000288051 MDP0000123299 MDP0000216517 MDP0000258587 MDP0000158745 MDP0000263766 MDP0000196573 MDP0000158139 MDP0000178674 MDP0000559225 MDP0000147787 MDP0000787725 MDP0000494650 MDP0000120732 MDP0000195397 MDP0000158812 MDP0000155113 MDP0000715443 MDP0000248575 MDP0000150934 MDP0000278966
MDP0000171822 MDP0000522745 MDP0000355440 MDP0000382657 MDP0000260557 MDP0000409061 MDP0000178907 MDP0000659634 MDP0000733379 MDP0000021756 MDP0000281162 MDP0000440066 MDP0000130212 MDP0000203185 MDP0000501051 MDP0000140282 MDP0000273279 MDP0000060983 MDP0000158815 MDP0000148094 MDP0000165386 MDP0000254078 MDP0000179847 MDP0000265696 MDP0000246151
MDP0000191867 MDP0000251498 MDP0000336864 MDP0000328817 MDP0000784187 MDP0000219369 MDP0000187037 MDP0000411262 MDP0000448333 MDP0000160578 MDP0000144979 MDP0000888912 MDP0000130871 MDP0000316313 MDP0000160876 MDP0000268980 MDP0000217335 MDP0000287608 MDP0000629440 MDP0000318115 MDP0000166697 MDP0000799816 MDP0000610242 MDP0000147129 MDP0000709381
MDP0000322057 MDP0000306344 MDP0000294785 MDP0000189954 MDP0000295824 MDP0000722117 MDP0000679420 MDP0000179333 MDP0000155974 MDP0000223679 MDP0000362610 MDP0000119945 MDP0000194110 MDP0000214218 MDP0000692817 MDP0000656663 MDP0000289822 MDP0000352790 MDP0000293608 MDP0000728989 MDP0000125282 MDP0000181826 MDP0000631106 MDP0000902050 MDP0000230433
MDP0000200355 MDP0000620822 MDP0000302312 MDP0000760371 MDP0000655948 MDP0000448256 MDP0000313820 MDP0000709340 MDP0000302716 MDP0000250145 MDP0000697237 MDP0000125819 MDP0000154728 MDP0000550069 MDP0000140263 MDP0000156082 MDP0000201466 MDP0000225738 MDP0000172768 MDP0000224754 MDP0000906645 MDP0000243157 MDP0000939448 MDP0000311438 MDP0000248554
MDP0000308349 MDP0000141026 MDP0000152564 MDP0000320796 MDP0000255502 MDP0000323490 MDP0000128611 MDP0000799658 MDP0000616079 MDP0000177475 MDP0000598998 MDP0000142098 MDP0000672487 MDP0000492026 MDP0000334293 MDP0000257809 MDP0000201708 MDP0000338280 MDP0000289236 MDP0000242794 MDP0000796428 MDP0000360526 MDP0000231512 MDP0000300496 MDP0000228681
MDP0000131033 MDP0000274891 MDP0000755167 MDP0000137627 MDP0000512850 MDP0000137113 MDP0000134163 MDP0000286321 MDP0000257673 MDP0000248927 MDP0000269989 MDP0000310262 MDP0000176006 MDP0000600651 MDP0000282239 MDP0000313247 MDP0000125138 MDP0000214678 MDP0000215232 MDP0000359157 MDP0000759061 MDP0000709421 MDP0000253620 MDP0000119779 MDP0000854541
MDP0000266003 MDP0000249675 MDP0000306381 MDP0000467244 MDP0000294529 MDP0000192671 MDP0000220285 MDP0000230480 MDP0000391248 MDP0000168074 MDP0000193041 MDP0000209261 MDP0000250405 MDP0000231634 MDP0000290918 MDP0000908645 MDP0000138129 MDP0000396530 MDP0000803259 MDP0000127560 MDP0000159572 MDP0000587745 MDP0000150480 MDP0000301081 MDP0000724585
MDP0000213482 MDP0000272544 MDP0000305695 MDP0000262666 MDP0000331219 MDP0000756205 MDP0000288622 MDP0000832240 MDP0000292312 MDP0000154962 MDP0000712146 MDP0000237069 MDP0000147648 MDP0000163539 MDP0000166021 MDP0000266721 MDP0000216605 MDP0000196867 MDP0000333084 MDP0000195482 MDP0000119757 MDP0000121849 MDP0000617984 MDP0000132491 MDP0000916623
MDP0000135787 MDP0000198227 MDP0000934489 MDP0000838358 MDP0000307797 MDP0000306169 MDP0000195161 MDP0000336563 MDP0000165310 MDP0000918135 MDP0000302389 MDP0000856843 MDP0000234336 MDP0000229405 MDP0000153419 MDP0000530871 MDP0000258566 MDP0000255415 MDP0000951028 MDP0000176449 MDP0000121497 MDP0000218284 MDP0000218868 MDP0000252706 MDP0000272102
MDP0000314073 MDP0000214384 MDP0000170630 MDP0000310686 MDP0000190785 MDP0000794149 MDP0000300058 MDP0000229290 MDP0000141163 MDP0000248915 MDP0000418193 MDP0000163893 MDP0000212007 MDP0000127609 MDP0000282574 MDP0000908011 MDP0000355236 MDP0000743740 MDP0000230038 MDP0000200218 MDP0000164564 MDP0000321810 MDP0000245109 MDP0000922717 MDP0000207283
MDP0000128464 MDP0000149211 MDP0000186556 MDP0000321534 MDP0000168345 MDP0000222576 MDP0000276129 MDP0000223540 MDP0000155792 MDP0000627355 MDP0000139485 MDP0000628465 MDP0000237202 MDP0000321057 MDP0000121853 MDP0000299312 MDP0000319328 MDP0000924843 MDP0000203096 MDP0000269361 MDP0000293641 MDP0000446003 MDP0000255025 MDP0000234989 MDP0000602739
MDP0000129163 MDP0000218910 MDP0000942678 MDP0000255682 MDP0000292145 MDP0000397744 MDP0000240321 MDP0000139560 MDP0000317660 MDP0000148329 MDP0000866840 MDP0000183700 MDP0000222013 MDP0000940491 MDP0000812416 MDP0000241126 MDP0000365600 MDP0000160076 MDP0000208514 MDP0000264082 MDP0000364776 MDP0000174801 MDP0000526341 MDP0000266354 MDP0000292200
MDP0000225446 MDP0000933046 MDP0000154549 MDP0000144086 MDP0000129926 MDP0000271775 MDP0000937157 MDP0000916112 MDP0000133636 MDP0000534723 MDP0000150265 MDP0000767415 MDP0000216664 MDP0000916930 MDP0000195599 MDP0000120643 MDP0000145663 MDP0000364206 MDP0000132548 MDP0000819203 MDP0000134371 MDP0000893203 MDP0000136330 MDP0000292524 MDP0000834915
MDP0000277046 MDP0000359055 MDP0000237821 MDP0000342589 MDP0000841668 MDP0000872824 MDP0000252347 MDP0000180302 MDP0000732267 MDP0000230889 MDP0000440443 MDP0000508014 MDP0000319749 MDP0000366527 MDP0000288481 MDP0000365812 MDP0000217778 MDP0000213704 MDP0000243236 MDP0000383765 MDP0000243219 MDP0000282006 MDP0000287199 MDP0000622125 MDP0000238884
MDP0000853638 MDP0000305459 MDP0000900582 MDP0000355795 MDP0000884093 MDP0000309441 MDP0000901801 MDP0000221331 MDP0000178655 MDP0000711630 MDP0000839889 MDP0000221672 MDP0000134879 MDP0000181178 MDP0000811394 MDP0000205601 MDP0000270651 MDP0000200264 MDP0000586314 MDP0000212954 MDP0000333422 MDP0000742985 MDP0000162585 MDP0000240771 MDP0000731962
MDP0000133363 MDP0000319792 MDP0000180752 MDP0000729522 MDP0000343576 MDP0000183828 MDP0000248494 MDP0000196894 MDP0000247050 MDP0000261197 MDP0000223888 MDP0000803090 MDP0000129677 MDP0000680998 MDP0000200022 MDP0000159228 MDP0000130467 MDP0000504626 MDP0000303485 MDP0000948404 MDP0000643220 MDP0000640034 MDP0000306680 MDP0000613706 MDP0000208171
MDP0000362980 MDP0000219364 MDP0000173271 MDP0000756723 MDP0000146677 MDP0000010619 MDP0000309755 MDP0000139304 MDP0000177278 MDP0000463398 MDP0000689812 MDP0000687763 MDP0000159780 MDP0000472409 MDP0000124034 MDP0000146825 MDP0000264929 MDP0000264165 MDP0000305783 MDP0000297798 MDP0000252110 MDP0000153587 MDP0000260995 MDP0000842286 MDP0000263011
MDP0000217063 MDP0000296454 MDP0000216918 MDP0000869137 MDP0000232447 MDP0000154944 MDP0000130412 MDP0000222238 MDP0000279461 MDP0000136006 MDP0000550118 MDP0000368129 MDP0000298866 MDP0000163229 MDP0000215273 MDP0000254288 MDP0000587199 MDP0000410003 MDP0000277815 MDP0000352930 MDP0000295860 MDP0000085531 MDP0000290378 MDP0000314020 MDP0000130716
MDP0000163411 MDP0000257355 MDP0000228472 MDP0000256351 MDP0000265310 MDP0000229843 MDP0000841516 MDP0000260850 MDP0000894204 MDP0000253316 MDP0000722827 MDP0000189946 MDP0000528857 MDP0000148484 MDP0000299181 MDP0000191460 MDP0000136776 MDP0000214449 MDP0000216667 MDP0000121856 MDP0000219754 MDP0000114901 MDP0000894041 MDP0000373964 MDP0000771587
MDP0000355657 MDP0000121424 MDP0000149769 MDP0000315002 MDP0000209492 MDP0000140225 MDP0000771253 MDP0000219495 MDP0000784365 MDP0000320213 MDP0000223878 MDP0000447651 MDP0000130885 MDP0000245193 MDP0000196373 MDP0000378041 MDP0000333077 MDP0000177990 MDP0000314156 MDP0000226675 MDP0000181239 MDP0000255284 MDP0000342912 MDP0000680417 MDP0000177041
MDP0000195578 MDP0000344521 MDP0000215279 MDP0000500222 MDP0000899469 MDP0000122884 MDP0000127174 MDP0000307494 MDP0000416692 MDP0000191667 MDP0000463624 MDP0000303126 MDP0000182331 MDP0000161850 MDP0000650965 MDP0000234754 MDP0000786650 MDP0000127807 MDP0000921402 MDP0000231304 MDP0000164822 MDP0000891353 MDP0000321444 MDP0000296585 MDP0000781078
MDP0000230832 MDP0000136148 MDP0000778268 MDP0000409956 MDP0000167542 MDP0000870539 MDP0000936573 MDP0000147470 MDP0000796160 MDP0000210064 MDP0000225961 MDP0000812018 MDP0000211439 MDP0000288401 MDP0000290272 MDP0000297764 MDP0000167378 MDP0000450460 MDP0000123374 MDP0000817773 MDP0000192603 MDP0000194565 MDP0000343963 MDP0000128438 MDP0000160092
MDP0000329362 MDP0000140221 MDP0000296554 MDP0000656078 MDP0000295092 MDP0000240206 MDP0000444794 MDP0000143692 MDP0000251447 MDP0000310922 MDP0000189953 MDP0000356224 MDP0000211272 MDP0000242852 MDP0000276169 MDP0000174494 MDP0000133853 MDP0000123530 MDP0000154438 MDP0000377105 MDP0000482384 MDP0000179083 MDP0000564592 MDP0000375787 MDP0000225072
MDP0000418974 MDP0000131308 MDP0000252948 MDP0000234700 MDP0000201078 MDP0000271232 MDP0000699611 MDP0000220226 MDP0000248462 MDP0000259110 MDP0000249947 MDP0000214285 MDP0000178586 MDP0000305583 MDP0000157879 MDP0000825215 MDP0000264894 MDP0000237588 MDP0000273470 MDP0000191235 MDP0000312348 MDP0000122393 MDP0000322479 MDP0000128118 MDP0000140525
MDP0000411240 MDP0000120398 MDP0000747765 MDP0000250947 MDP0000120608 MDP0000253746 MDP0000247661 MDP0000897855 MDP0000923811 MDP0000044356 MDP0000336630 MDP0000354159 MDP0000405355 MDP0000262599 MDP0000156385 MDP0000722905 MDP0000761358 MDP0000238018 MDP0000215642 MDP0000149607 MDP0000466331 MDP0000219155 MDP0000604464 MDP0000354892 MDP0000268211
MDP0000307867 MDP0000267804 MDP0000141273 MDP0000802663 MDP0000139820 MDP0000201387 MDP0000800352 MDP0000542419 MDP0000149843 MDP0000134284 MDP0000916511 MDP0000578467 MDP0000230402 MDP0000788371 MDP0000155234 MDP0000250224 MDP0000257967 MDP0000697873 MDP0000836043 MDP0000467241 MDP0000167564 MDP0000201429 MDP0000600063 MDP0000319726 MDP0000172661
MDP0000136240 MDP0000138306 MDP0000382336 MDP0000215269 MDP0000152128 MDP0000410502 MDP0000733745 MDP0000301516 MDP0000280971 MDP0000170317 MDP0000588137 MDP0000351548 MDP0000179728 MDP0000213431 MDP0000279440 MDP0000320308 MDP0000742251 MDP0000212839 MDP0000421116 MDP0000698710 MDP0000455628 MDP0000242685 MDP0000809773 MDP0000163586 MDP0000527695
MDP0000534808 MDP0000178307 MDP0000196711 MDP0000303637 MDP0000304477 MDP0000138035 MDP0000672840 MDP0000170512 MDP0000322203 MDP0000135168 MDP0000218078 MDP0000069348 MDP0000548950 MDP0000337931 MDP0000281079 MDP0000740787 MDP0000558147 MDP0000278697 MDP0000712450 MDP0000601364 MDP0000172127 MDP0000288054 MDP0000320215 MDP0000178691 MDP0000261290
MDP0000179206 MDP0000791232 MDP0000195225 MDP0000196056 MDP0000854534 MDP0000566690 MDP0000291668 MDP0000294384 MDP0000156578 MDP0000699499 MDP0000158522 MDP0000225180 MDP0000350910 MDP0000145761 MDP0000169869 MDP0000131193 MDP0000437033 MDP0000902533 MDP0000836784 MDP0000349479 MDP0000291986 MDP0000203884 MDP0000710097 MDP0000286249 MDP0000257840
